AMP biosynthesis via salvage pathway in Methanosarcina spelaei

Class: Purine metabolism. Proteins placed by automatic annotation (unreviewed entries).

Sub-pathway: AMP from ADP
Step 1 of 1: adenylate kinase (EC 2.7.4.3). Genes: adk (ASJ81_05235, A0A2A2HU91)
  AMP + ATP = 2 ADP [RHEA:12973]
